Organism: Candidatus Sungbacteria bacterium, genome GCA_016432465.1 (Other_Bacteria); 1 of 9 orthologous groups of one pathway present.

- UbiG, 2-polyprenyl-6-hydroxyphenol methylase (COG2227; EC 2.1.1.222): HYW89_04500 (QQG45226.1, 208 aa), HYW89_04520 (QQG45230.1, 567 aa)
Not found in this genome: UbiC (COG3161), UbiA (COG0382), UbiD (COG0043), UbiX (COG0163), UbiH (COG0654), AarF (COG0661), COQ7 (COG2941), COQ4 (COG5031)

Pathway or system: Ubiquinone biosynthesis.
